Tricarboxylic acid cycle in Schizosaccharomyces japonicus yFS275

Class: Carbohydrate metabolism. Proteins placed by automatic annotation (unreviewed entries).

Sub-pathway: succinate from succinyl-CoA (ligase route)
Step 1 of 1: succinate--CoA ligase (ADP-forming) (EC 6.2.1.5). Genes: sca1 (SJAG_01524, B6JY65), lsc2 (SJAG_03813, B6K547)
  succinate + ATP + CoA = succinyl-CoA + ADP + phosphate [RHEA:17661]

Sub-pathway: fumarate from succinate (eukaryal route)
Step 1 of 1: succinate dehydrogenase (EC 1.3.5.1). Genes: sdh2 (SJAG_00260, B6JV58), sdh1 (SJAG_01671, B6JYL0)
  a quinone + succinate = fumarate + a quinol [RHEA:40523]
